A KEGG organism pathway
Organism: Hydrocurvibacter mobilis (Prokaryotes > Bacteria > Campylobacterota > Hydrocurvibacte)
Genes are placed on KEGG's reference pathway by orthology. The organism may not use every step.
Only part of this genome's gene assignments is listed here.

Reaction sequence 1 (genes listed for only part of it):
1. L-Aspartate => Iminoaspartate. L-Aspartate + Oxygen <=> Iminoaspartate + Hydrogen peroxide (R00481, EC 1.4.3.16). Catalysed by L-aspartate oxidase: nadB (WCX87_01910).
2. Iminoaspartate => Quinolinate. Quinolinate + 2 H2O + Orthophosphate <=> Iminoaspartate + Glycerone phosphate (R04292, EC 2.5.1.72). Catalysed by quinolinate synthase: nadA (WCX87_09210).
3. Quinolinate => Nicotinate D-ribonucleotide. Nicotinate D-ribonucleotide + Diphosphate + CO2 <=> Quinolinate + 5-Phospho-alpha-D-ribose 1-diphosphate (R03348, EC 2.4.2.19). Catalysed by nicotinate-nucleotide pyrophosphorylase (carboxylating): nadC (WCX87_09205).
4. Nicotinate D-ribonucleotide <=> Deamino-NAD+. ATP + Nicotinate D-ribonucleotide <=> Diphosphate + Deamino-NAD+ (R03005, EC 2.7.7.18). Catalysed by nicotinate-nucleotide adenylyltransferase: nadD (WCX87_09350).
5. Deamino-NAD+ => NAD+. Reaction R00189 or R00257.

Further reactions:
- Nicotinate D-ribonucleotide => Nicotinate D-ribonucleoside. Nicotinate D-ribonucleotide + H2O <=> Nicotinate D-ribonucleoside + Orthophosphate (R03346, EC 3.1.3.5). Catalysed by 5'/3'-nucleotidase: surE (WCX87_02745).
- Nicotinamide D-ribonucleotide <=> NAD+. ATP + Nicotinamide D-ribonucleotide <=> Diphosphate + NAD+ (R00137, EC 2.7.7.18). Catalysed by nicotinate-nucleotide adenylyltransferase: nadD.
- Nicotinamide D-ribonucleotide => Nicotinamide-beta-riboside. Nicotinamide D-ribonucleotide + H2O <=> Nicotinamide-beta-riboside + Orthophosphate (R02323, EC 3.1.3.5). Catalysed by 5'/3'-nucleotidase: surE.

The pathway described above: Nicotinate and nicotinamide metabolism - Hydrocurvibacter mobilis
KEGG pathway hmz00760
Class: Metabolism > Metabolism of cofactors and vitamins
